Organism: Arabidopsis thaliana
Source: PlantRegMap
Method: promoter scan with the factor's binding motif, no further support

Genes with the motif in their promoter (415):
AT3G32400, SEX4, MIR777, AT2G32315, AT2G03850, AT5G15510, AT4G18090, AT1G11230, AT5G50560, AT1G34420, AT1G69252, RUG2, MIR2111b, AT3G01850, AT1G74390, AT5G40290, AT5G39785, AT5G23890, PAL3, AT4G22820, IMPA-6, FIP2, AT4G18530, HSL1, AT1G21529,
AT4G04221, AT1G52590, AT5G18340, AT1G16790, AT2G43460, AT2G24420, CS26, AT5G65360, AT3G25400, AT2G04845, DCL4, AT5G50140, BRCA2(IV), AT5G10400, AT1G29730, AT2G46850, AT3G14140, AT3G20720, AT4G03480, MBD7, AT3G48390, AT5G52990, AT1G03290, AT1G18940, AT2G35170,
AT2G02700, AT5G40860, AT4G22217, AT1G07030, CYP96A13, ATCG00450, AT4G30060, AT5G02220, AT1G70650, AT2G32320, AT2G19320, AT5G53030, SQP1, HAB1, AT1G23830, AT1G09520, G18E, AT3G51250, AT5G66050, MEE60, AT2G28270, AT4G39050, SAPX, SDC, GRP2,
RLP16, DUF6, RLK, AT4G02650, HMGA, AT1G09470, ACO2, AT5G64980, UGE1, EMB975, AT1G19330, ETP1, AT1G48840, AT1G20816, AT3G51730, COG0212, AT1G09480, ARI3, HDT4, CLT3, AT3G46630, CYP71B23, AT5G09710, ELF3, SUVH9,
AT3G06570, AT1G27150, RABG3E, AT4G20690, AT3G02340, AT5G25430, CLH1, AT2G07200, LBD1, AT4G26310, AT4G22870, AT4G10360, AT2G24310, AT5G57100, AT5G50660, AT4G00695, AT2G24410, AT5G17670, CYP81D8, CPK30, IRX3, AT5G45472, AT2G15950, AT3G03100, EMB2766,
AT3G29375, AT3G32896, AGO3, AT3G08780, AT1G77810, SIGE, AT1G33860, D2HGDH, AT1G05785, PERK3, CYP71B35, HAOX1, AT3G49840, AT2G05185, BRCA2B, ABCB27, ATG8G, AT3G08890, AT4G11990, AT2G15555, emb2171, AT5G27760, SQE6, QQS, AT1G20480,
CSA1, STY1, AT2G05430, AT5G61670, RPN12b, AT4G38380, AT2G48020, AT2G41090, PRA1.A3, MTSSB, RABA2D, AT1G09483, PUM23, ACC2, AT4G28405, YSL8, AT4G22240, AT5G37200, AT4G02005, P5CS2, FBA1, NRAMP4, PRXCA, AT4G20362, GolS10,
AT5G32597, AT2G48030, AXS1, UGT84A2, BZIP53, RABA1c, AT5G15500, VHP2;2, AT3G57970, AT5G46670, MED8, AT3G02330, AT5G54760, HMT3, AT2G04900, AT1G01073, HCF208, SFP1, AT1G69800, ENODL8, ABCG7, WRKY42, PnsL2, MIRO2, RAB28,
AT3G62422, AT1G16960, AT2G04690, AT4G09220, AT5G59990, AT1G63290, AT2G27340, WOX11, FRO3, SK16, LPP3, NAC045, AT4G26810, AT5G27470, AT3G09162, AT1G80555, AT2G04850, AT1G08210, AT5G07600, AT2G31610, AT1G01830, AT4G19140, AT2G34250, CSD1, P5CR,
AT4G20700, AT3G63290, AT1G26799, GolS6, AT3G44115, AT2G10608, AT1G44790, AT4G07675, AT4G33467, AT3G11450, RLP43, PDX1.1, AT2G03040, MSRB5, AT2G15325, AT1G18773, EML4, STP6, AT1G26665, AT4G09630, AT2G22880, AT5G52980, AT5G17660, AT2G36200, HDG10,
AT4G03935, GH9A1, AT3G51540, AT1G78995, AT2G06908, CRR3, AT5G58575, AT1G18335, ATS3, AT5G22788, AT1G66080, AT4G11910, PYL11, AT3G20170, AT1G18090, AT4G31330, PCL1, AT3G15450, WOX5, AT4G09270, AT1G75740, HOL2, AT2G39440, AT3G07730, AT2G35540,
AT2G43340, AT4G08330, AT5G18850, SEC61 BETA, AT3G29305, AT5G10340, TBP1, SCRL1, ZFWD1, AT3G20690, AT2G21520, XPB1, AT3G05130, RHS17, GAPCP-1, AT3G32090, AT5G02570, AT5G28160, RR1, PI4K GAMMA 7, WAKL4, AT4G29610, AT1G50450, MIR165a, AT1G72645,
AT2G28390, AT3G47680, AT4G11845, AT3G20710, AT2G04360, AT1G34630, AT4G26670, SESA2, ATG8E, BCCP2, AT1G19320, HAC2, AT4G19130, AT2G27660, BCE2, AT4G27570, SUN2, AT2G21030, AT5G22608, XERO1, AT4G19550, AT3G61113, HAL3A, AT4G18335, PSAG,
AT1G01630, AT3G18350, SNRK2.2, AT1G77520, AT3G51530, AT3G09020, AT3G55910, AT1G52600, SAMC1, AT3G22090, AT4G36390, PYE, ALAAT2, AT5G02815, AT2G45840, AT5G05945, AT5G10590, AT2G18570, AT2G27330, eIFiso4G2, AT5G45790, AT1G76740, MYB77, AT3G01740, SK5,
AT4G24630, SESA1, AT2G15960, EMB1135, AT5G28150, AT2G44660, AT4G11405, AT5G14105, AT1G54095, AT4G06701, AT4G11800, AT5G45745, AT5G24060, AT5G42050, AT3G24216, UGT73B5, AT4G30540, AT2G03740, AT1G74400, AT1G05340, HHP3, RABA2c, AT5G65100, AT2G04740, STE1,
AT5G66052, AT1G80550, AT2G01667, AT3G08880, AT4G05475, AT5G66660, DHAR2, ERD6, PDF1.2c, PSBO2, AT4G13970, AT4G18920, AT2G04500, CYCT1;2, AT4G04223, AT4G23910, AT3G49650, CID6, CYCB2;3, SAH7, AT1G19680, AT1G07450, AT5G07940, AT3G28770, AGL93,
ALP, AT4G31010, ORC1A, AT1G48830, ASPGB1, bZIP16, AT2G05642, HTB9, AT3G50940, AT1G53625, AT3G08790, AT1G53600, AT4G09750, AT5G15820, AT1G30974

Regulon: bZIP43 targets
Transcription factor gene: AT5G38800
Family: bZIP
Product: basic leucine-zipper 43
